Organism: Miscanthus lutarioriparius. Proteins placed by automatic annotation (unreviewed entries).

Member: linoleate 13S-lipoxygenase (EC 1.13.11.12). Genes: NCGR_LOCUS30320 (A0A811PR39), NCGR_LOCUS47963 (A0A811R3N0)
  (9Z,12Z)-octadecadienoate + O2 = (13S)-hydroperoxy-(9Z,11E)-octadecadienoate [RHEA:22780]
  (9Z,12Z,15Z)-octadecatrienoate + O2 = (13S)-hydroperoxy-(9Z,11E,15Z)-octadecatrienoate [RHEA:34495]
Member: linoleate 9S-lipoxygenase (EC 1.13.11.58). Genes: NCGR_LOCUS4011 (A0A811MFD6), NCGR_LOCUS9594 (A0A811N3B0), NCGR_LOCUS19425 (A0A811NV35), NCGR_LOCUS19426 (A0A811NWN5), NCGR_LOCUS49984 (A0A811R9I4), NCGR_LOCUS66972 (A0A811SNI5)
  (9Z,12Z)-octadecadienoate + O2 = (9S)-hydroperoxy-(10E,12Z)-octadecadienoate [RHEA:30291]
Member: linoleate 13S-lipoxygenase (EC 1.13.11.12). Genes: NCGR_LOCUS31877 (A0A811PQ80)
  (9Z,12Z,15Z)-octadecatrienoate + O2 = (13S)-hydroperoxy-(9Z,11E,15Z)-octadecatrienoate [RHEA:34495]
  (9Z,12Z)-octadecadienoate + O2 = (13S)-hydroperoxy-(9Z,11E)-octadecadienoate [RHEA:22780]
Other members. Genes: NCGR_LOCUS637 (A0A811M6M7), NCGR_LOCUS4012 (A0A811MJB8), NCGR_LOCUS5998 (A0A811MN41), NCGR_LOCUS9595 (A0A811N1T9), NCGR_LOCUS31886 (A0A811PJW6), NCGR_LOCUS44167 (A0A811QQK2), NCGR_LOCUS46864 (A0A811R239), NCGR_LOCUS49887 (A0A811R8Z1), NCGR_LOCUS49973 (A0A811R9R4)

Pathway: oxylipin biosynthesis (lipid metabolism) in Miscanthus lutarioriparius.
